Organism: Geodermatophilus aquaeductus. Proteins placed by automatic annotation (unreviewed entries).

Sub-pathway: L-seryl-tRNA(Sec) from L-serine and tRNA(Sec)
Step 1 of 1: serine--tRNA ligase (EC 6.1.1.11). Genes: serS (SAMN06273567_11184, A0A521FPR1)
  tRNA(Sec) + L-serine + ATP = L-seryl-tRNA(Sec) + AMP + diphosphate + H(+) [RHEA:42580]
  tRNA(Ser) + L-serine + ATP = L-seryl-tRNA(Ser) + AMP + diphosphate + H(+) [RHEA:12292]

Sub-pathway: selenocysteinyl-tRNA(Sec) from L-seryl-tRNA(Sec) (bacterial route)
Step 1 of 1: L-seryl-tRNA(Sec) selenium transferase (EC 2.9.1.1). Genes: selA (SAMN06273567_107105, A0A521F6R6)
  L-seryl-tRNA(Sec) + selenophosphate + H(+) = L-selenocysteinyl-tRNA(Sec) + phosphate [RHEA:22728]

Pathway: selenocysteinyl-tRNA(Sec) biosynthesis (aminoacyl-trna biosynthesis) in Geodermatophilus aquaeductus.
